Organism: Populus trichocarpa
Source: MapMan bin assignment (PLAZA 5.0)

Genes assigned to this bin (6):
LOC18098313 LOC18104601 LOC18111175 LOC7473445 LOC7498043 LOC7498107

MapMan bin: External stimuli response > symbiont > symbiosis signalling pathway > calcium cation channel (DMI1/Pollux/Castor)
Identifier: 26.10.1.4
Parent bin: External stimuli response > symbiont > symbiosis signalling pathway
